Organism: Monilinia fructicola. Proteins placed by automatic annotation (unreviewed entries).

Sub-pathway: 7,8-dihydroneopterin triphosphate from GTP
Step 1 of 1: GTP cyclohydrolase I (EC 3.5.4.16). Genes: EYC84_004971 (A0A5M9K3G7)
  GTP + H2O = 7,8-dihydroneopterin 3'-triphosphate + formate + H(+) [RHEA:17473]

Pathway: 7,8-dihydroneopterin triphosphate biosynthesis (cofactor biosynthesis) in Monilinia fructicola.
